3,4-dihydroxybenzoate biosynthesis in Ralstonia insidiosa

Class: Aromatic compound metabolism. Proteins placed by automatic annotation (unreviewed entries).

Sub-pathway: 3,4-dihydroxybenzoate from 3-dehydroquinate
Step 2 of 2: 3-dehydroshikimate dehydratase (EC 4.2.1.118). Genes: A9Y76_20035 (A0A192A3D0)
  3-dehydroshikimate = 3,4-dihydroxybenzoate + H2O [RHEA:24848]
